Organism: Dialister succinatiphilus YIT 11850. Proteins placed by automatic annotation (unreviewed entries).

Other members. Genes: efp (HMPREF9453_00496, H1CYQ8)

Pathway: polypeptide chain elongation (protein biosynthesis) in Dialister succinatiphilus YIT 11850.
